L-kynurenine degradation in Dicentrarchus labrax

Class: Amino-acid degradation. Proteins placed by automatic annotation (unreviewed entries).

Sub-pathway: L-alanine and anthranilate from L-kynurenine
Step 1 of 1: kynureninase (EC 3.7.1.3). Genes: KYNU (A0A8C4ECR0)
  L-kynurenine + H2O = anthranilate + L-alanine + H(+) [RHEA:16813]
  3-hydroxy-L-kynurenine + H2O = 3-hydroxyanthranilate + L-alanine + H(+) [RHEA:25143]
Step 1 of 1: kynureninase (EC 3.7.1.3). Genes: KYNU (A0A8C4ECR1), ENSDLAG00005008233.2 (A0A8C4ECV4)
  3-hydroxy-L-kynurenine + H2O = 3-hydroxyanthranilate + L-alanine + H(+) [RHEA:25143]
  L-kynurenine + H2O = anthranilate + L-alanine + H(+) [RHEA:16813]

Sub-pathway: kynurenate from L-kynurenine
Step 1 of 2: kynurenine--oxoglutarate transaminase (EC 2.6.1.7); cysteine-S-conjugate beta-lyase (EC 4.4.1.13); kynurenine--glyoxylate transaminase (EC 2.6.1.63). Genes: ENSDLAG00005001323.2 (A0A8C4DEV6)
  L-kynurenine + 2-oxoglutarate = kynurenate + L-glutamate + H2O [RHEA:65560]
  an S-substituted L-cysteine + H2O = a thiol + pyruvate + NH4(+) [RHEA:18121]
  L-kynurenine + glyoxylate = kynurenate + glycine + H2O [RHEA:65896]
  3-hydroxy-L-kynurenine + glyoxylate = xanthurenate + glycine + H2O [RHEA:65900]
